Nucleotide excision repair - Staphylococcus hominis
KEGG pathway shom03420
Organism: Staphylococcus hominis (Prokaryotes > Bacteria > Bacilli > Staphylococcus)
Projected from a reference pathway through KEGG orthologs, so not all of it need apply to this organism.
Class: Genetic Information Processing > Replication and repair

Genes:
mfd (EGX58_03850): transcription-repair coupling factor [K03723; EC 5.6.2.4]
uvrA (EGX58_02490): excinuclease ABC subunit UvrA [K03701]
uvrB (EGX58_02495): excinuclease ABC subunit UvrB [K03702]
uvrC (EGX58_01010): excinuclease ABC subunit UvrC [K03703]
pcrA (EGX58_08605): DNA helicase PcrA [K03657; EC 5.6.2.4]
polA (EGX58_09620): DNA polymerase I [K02335; EC 2.7.7.7]
ligA (EGX58_08610): NAD-dependent DNA ligase LigA [K01972; EC 6.5.1.2]
